Cysteine and methionine metabolism - Kangiella sediminilitoris
KEGG pathway ksd00270
Organism: Kangiella sediminilitoris (Prokaryotes > Bacteria > other Gammaproteobacteria > Kangiella)
Projected from a reference pathway through KEGG orthologs, so not all of it need apply to this organism.
Class: Metabolism > Amino acid metabolism

Cysteine and methionine are sulfur-containing amino acids. Cysteine is synthesized from serine through different pathways in different organism groups. In bacteria and plants, cysteine is converted from serine (via acetylserine) by transfer of hydrogen sulfide. In animals, methionine-derived homocysteine is used as sulfur source and its condensation product with serine (cystathionine) is converted to cysteine. Cysteine is metabolized to pyruvate in multiple routes. Methionine is an essential amino acid, which animals cannot synthesize. In bacteria and plants, methionine is synthesized from aspartate. S-Adenosylmethionine (SAM), synthesized from methionine and ATP, is a methyl group donor in many important transfer reactions including DNA methylation for regulation of gene expression. SAM may also be used to regenerate methionine in the methionine salvage pathway.

Cysteine biosynthesis, serine => cysteine (module M00021, complete in this genome):
Step 1: L-Serine <=> O-Acetyl-L-serine. L-Serine + Acetyl-CoA <=> O-Acetyl-L-serine + CoA (R00586, EC 2.3.1.30). Catalysed by serine O-acetyltransferase: KS2013_978.
Step 2: O-Acetyl-L-serine + Hydrogen sulfide => L-Cysteine. O-Acetyl-L-serine + Hydrogen sulfide <=> L-Cysteine + Acetate (R00897, EC 2.5.1.47). Catalysed by cysteine synthase: KS2013_1330.

Cysteine biosynthesis, homocysteine + serine => cysteine (module M00338, complete in this genome):
Step 1: L-Serine + L-Homocysteine => L-Cystathionine. L-Serine + L-Homocysteine <=> L-Cystathionine + H2O (R01290, EC 4.2.1.22). Catalysed by cystathionine beta-synthase: KS2013_720.
Step 2: L-Cystathionine <=> L-Cysteine. L-Cystathionine + H2O <=> L-Cysteine + Ammonia + 2-Oxobutanoate (R01001, EC 4.4.1.1). Catalysed by cystathionine gamma-lyase: KS2013_722.

Methionine biosynthesis, aspartate => homoserine => methionine (module M00017, partly present):
Step 1: L-Aspartate => 4-Phospho-L-aspartate. ATP + L-Aspartate <=> ADP + 4-Phospho-L-aspartate (R00480, EC 2.7.2.4). Catalysed by aspartate kinase: KS2013_445; bifunctional aspartokinase / homoserine dehydrogenase 2: KS2013_1338; bifunctional diaminopimelate decarboxylase / aspartate kinase: KS2013_445, KS2013_1575.
Step 2: 4-Phospho-L-aspartate => L-Aspartate 4-semialdehyde. L-Aspartate 4-semialdehyde + Orthophosphate + NADP+ <=> 4-Phospho-L-aspartate + NADPH + H+ (R02291, EC 1.2.1.11). Catalysed by aspartate-semialdehyde dehydrogenase: KS2013_1005.
Step 3: L-Aspartate 4-semialdehyde <=> L-Homoserine. L-Homoserine + NAD+ <=> L-Aspartate 4-semialdehyde + NADH + H+ (R01773, EC 1.1.1.3). Catalysed by bifunctional aspartokinase / homoserine dehydrogenase 2: KS2013_1338. Alternatively: L-Homoserine + NADP+ <=> L-Aspartate 4-semialdehyde + NADPH + H+ (R01775, EC 1.1.1.3). Catalysed by bifunctional aspartokinase / homoserine dehydrogenase 2: KS2013_1338.
Step 4: L-Homoserine <=> O-Succinyl-L-homoserine. Reaction R01777. No gene is listed for this step.
Step 5: O-Succinyl-L-homoserine => L-Cystathionine. O-Succinyl-L-homoserine + L-Cysteine <=> L-Cystathionine + Succinate (R03260, EC 2.5.1.48). Catalysed by cystathionine gamma-synthase: KS2013_1339.
Step 6: From the product of step 3: L-Homoserine => O-Phospho-L-homoserine. Reaction R01771. No gene is listed for this step.
Step 7: O-Phospho-L-homoserine => L-Cystathionine. Reaction R13363. No gene is listed for this step.
Step 8: L-Cystathionine => L-Homocysteine. Reaction R01286. No gene is listed for this step.
Step 9: L-Homocysteine => L-Methionine. 5-Methyltetrahydrofolate + L-Homocysteine <=> Tetrahydrofolate + L-Methionine (R00946, EC 2.1.1.13). Catalysed by 5-methyltetrahydrofolate--homocysteine methyltransferase: KS2013_811.

Methionine degradation (module M00035, partly present):
Step 1: L-Methionine => S-Adenosyl-L-methionine. Orthophosphate + Diphosphate + S-Adenosyl-L-methionine <=> ATP + L-Methionine + H2O (R00177, EC 2.5.1.6). Catalysed by S-adenosylmethionine synthetase: KS2013_2156.
Step 2: S-Adenosyl-L-methionine => S-Adenosyl-L-homocysteine. Reaction R04858. No gene is listed for this step.
Step 3: S-Adenosyl-L-homocysteine => L-Homocysteine. S-Adenosyl-L-homocysteine + H2O <=> Adenosine + L-Homocysteine (R00192, EC 3.13.2.1). Catalysed by adenosylhomocysteinase: KS2013_1629, KS2013_2157.
Step 4: L-Serine + L-Homocysteine => L-Cystathionine. Reaction R01290 (KS2013_720), as in step 1 of module M00338.

Further reactions:
- S-Adenosyl-L-methionine => S-Adenosylmethioninamine. S-Adenosyl-L-methionine + H+ <=> S-Adenosylmethioninamine + CO2 (R00178, EC 4.1.1.50). Catalysed by S-adenosylmethionine decarboxylase: KS2013_1042.
- S-Adenosylmethioninamine => 5'-Methylthioadenosine. S-Adenosylmethioninamine + Putrescine <=> 5'-Methylthioadenosine + Spermidine (R01920, EC 2.5.1.16). Catalysed by spermidine synthase: KS2013_1041, KS2013_724.
- 5'-Methylthioadenosine => S-Methyl-5-thio-D-ribose 1-phosphate. 5'-Methylthioadenosine + Orthophosphate <=> Adenine + S-Methyl-5-thio-D-ribose 1-phosphate (R01402, EC 2.4.2.28). Catalysed by purine-nucleoside/S-methyl-5'-thioadenosine phosphorylase / adenosine deaminase: KS2013_1272.
- L-Methionine => Methanethiol. L-Methionine + H2O <=> Methanethiol + Ammonia + 2-Oxobutanoate (R00654, EC 4.4.1.11). Catalysed by methionine-gamma-lyase: KS2013_1226.
- 5'-Methylthioadenosine => 5'-S-Methyl-5'-thioinosine. 5'-Methylthioadenosine + H2O <=> 5'-S-Methyl-5'-thioinosine + Ammonia (R09660, EC 3.5.4.31). Catalysed by 5-methylthioadenosine/S-adenosylhomocysteine deaminase: KS2013_1487.
- S-Inosyl-L-homocysteine => S-Adenosyl-L-homocysteine. S-Adenosyl-L-homocysteine + H2O <=> S-Inosyl-L-homocysteine + Ammonia (R00193, EC 3.5.4.28). Catalysed by 5-methylthioadenosine/S-adenosylhomocysteine deaminase: KS2013_1487.
- O-Acetyl-L-homoserine => L-Homocysteine. O-Acetyl-L-homoserine + Thiosulfate + Thioredoxin + H+ <=> L-Homocysteine + Sulfite + Thioredoxin disulfide + Acetate (R02026). Catalysed by cystathionine gamma-synthase: KS2013_1339.
- O-Acetyl-L-homoserine => L-Cystathionine. O-Acetyl-L-homoserine + L-Cysteine <=> L-Cystathionine + Acetate (R03217, EC 2.5.1.48). Catalysed by cystathionine gamma-synthase: KS2013_1339.
- O-Succinyl-L-homoserine => 2-Oxobutanoate. O-Succinyl-L-homoserine + H2O <=> 2-Oxobutanoate + Succinate + Ammonia (R00999, EC 2.5.1.48). Catalysed by cystathionine gamma-synthase: KS2013_1339.
- (S)-2-Aminobutanoate => gamma-L-Glutamyl-L-2-aminobutyrate. ATP + L-Glutamate + (S)-2-Aminobutanoate <=> ADP + Orthophosphate + gamma-L-Glutamyl-L-2-aminobutyrate (R10993, EC 6.3.2.2). Catalysed by glutamate---cysteine ligase: KS2013_697.
- O-Succinyl-L-homoserine => L-Homocysteine. O-Succinyl-L-homoserine + Hydrogen sulfide <=> L-Homocysteine + Succinate (R01288, EC 2.5.1.48). Catalysed by cystathionine gamma-synthase: KS2013_1339.
- L-Cysteine <=> Pyruvate. L-Cysteine + H2O <=> Hydrogen sulfide + Pyruvate + Ammonia (R00782, EC 4.4.1.1). Catalysed by cystathionine gamma-lyase: KS2013_722.
- 3-Sulfino-L-alanine => 3-Sulfinylpyruvate. 3-Sulfino-L-alanine + 2-Oxoglutarate <=> 3-Sulfinylpyruvate + L-Glutamate (R02619, EC 2.6.1.1). Catalysed by aspartate aminotransferase: KS2013_1467.
- Mercaptopyruvate => Pyruvate. Mercaptopyruvate + Thioredoxin <=> Hydrogen sulfide + Pyruvate + Thioredoxin disulfide (R03105, EC 2.8.1.2). Catalysed by thiosulfate/3-mercaptopyruvate sulfurtransferase: KS2013_58.
- L-Cysteine <=> Mercaptopyruvate. L-Cysteine + 2-Oxoglutarate <=> Mercaptopyruvate + Glutamate (R00896, EC 2.6.1.1). Catalysed by aspartate aminotransferase: KS2013_1467.
- L-Cysteate <=> 3-Sulfopyruvate. L-Cysteate + 2-Oxoglutarate <=> 3-Sulfopyruvate + L-Glutamate (R02433, EC 2.6.1.1). Catalysed by aspartate aminotransferase: KS2013_1467.
- L-Cysteine <=> D-Cysteine (R00903, EC 5.1.1.10). Catalysed by amino-acid racemase: KS2013_1868.
- L-Cystine => Thiocysteine. L-Cystine + H2O <=> Pyruvate + Ammonia + Thiocysteine (R02408, EC 4.4.1.1). Catalysed by cystathionine gamma-lyase: KS2013_722.
- L-Serine => Dehydroalanine. L-Serine <=> Dehydroalanine + H2O (R00590, EC 4.3.1.17). Catalysed by L-serine dehydratase: KS2013_859.
- O-Phospho-L-serine <=> 3-Phosphonooxypyruvate. O-Phospho-L-serine + 2-Oxoglutarate <=> 3-Phosphonooxypyruvate + L-Glutamate (R04173, EC 2.6.1.52). Catalysed by phosphoserine aminotransferase: KS2013_1485.
- 3-Phosphonooxypyruvate <=> 3-Phospho-D-glycerate. 3-Phospho-D-glycerate + NAD+ <=> 3-Phosphonooxypyruvate + NADH + H+ (R01513, EC 1.1.1.95). Catalysed by D-3-phosphoglycerate dehydrogenase / 2-oxoglutarate reductase: KS2013_142.
- O-Phospho-L-serine => L-Cysteine. O-Phospho-L-serine + Hydrogen sulfide <=> L-Cysteine + Orthophosphate (R07274, EC 2.5.1.47). Catalysed by cysteine synthase: KS2013_1330.
- L-Methionine S-oxide => L-Methionine. L-Methionine + Thioredoxin disulfide + H2O <=> L-Methionine S-oxide + Thioredoxin (R02025, EC 1.8.4.14). Catalysed by L-methionine (R)-S-oxide reductase: KS2013_937.
- (2R)-3-Sulfolactate <=> 3-Sulfopyruvate. (2R)-3-Sulfolactate + NAD+ <=> 3-Sulfopyruvate + NADH + H+ (R07136, EC 1.1.1.37). Catalysed by malate dehydrogenase: KS2013_182.

Compounds on the reference map, across all species:
S-Adenosyl-L-methionine; S-Adenosyl-L-homocysteine; Pyruvate; L-Alanine; L-Aspartate; Glutathione; Sulfate; L-Serine; L-Methionine; Sulfite; L-Cysteine; 2-Oxobutanoate; L-Homocysteine; 5'-Methylthioadenosine; 3-Phospho-D-glycerate; L-Homoserine; Hydrogen sulfide; Methanethiol; L-Aspartate 4-semialdehyde; L-Cystine; L-Cysteate; 3-Sulfino-L-alanine; D-Cysteine; Mercaptopyruvate; O-Acetyl-L-serine; O-Phospho-L-serine; O-Acetyl-L-homoserine; O-Succinyl-L-homoserine; S-Adenosylmethioninamine; 4-Methylthio-2-oxobutanoic acid; 1-Aminocyclopropane-1-carboxylate; L-Homocystine; Thiocysteine; Dehydroalanine; L-Cystathionine; (S)-2-Aminobutanoate; L-Methionine S-oxide; 4-Phospho-L-aspartate; 5-Methylthio-D-ribose; N-Formylmethionine; 3-Phosphonooxypyruvate; S-Inosyl-L-homocysteine; S-Ribosyl-L-homocysteine; S-Methyl-5-thio-D-ribose 1-phosphate; S-Methyl-5-thio-D-ribulose 1-phosphate; Nicotianamine; Aminoacyl-L-methionine; S-Glutathionyl-L-cysteine; 3-Sulfinylpyruvate; 3-Sulfopyruvate; 3-Mercaptolactate; S-Sulfo-L-cysteine; Ethylene; 3-(Methylthio)propanoate; Sulfur dioxide; 1-Deoxy-D-xylulose 5-phosphate; HSO3-; (S)-3-Sulfolactate; (2R)-3-Sulfolactate; 1,2-Dihydroxy-5-(methylthio)pent-1-en-3-one; 2,3-Diketo-5-methylthiopentyl-1-phosphate; 2-Hydroxy-3-keto-5-methylthiopentenyl-1-phosphate; N-Acyl-L-homoserine lactone; 5'-S-Methyl-5'-thioinosine; gamma-L-Glutamyl-L-2-aminobutyrate; Ophthalmate; S-Methyl-1-thio-D-xylulose 5-phosphate

Modules complete in this genome:
- Cysteine biosynthesis, serine => cysteine (M00021)
- Cysteine biosynthesis, homocysteine + serine => cysteine (M00338)

Related pathways:
- Glycolysis / Gluconeogenesis; Alanine, aspartate and glutamate metabolism; Glycine, serine and threonine metabolism; Valine, leucine and isoleucine biosynthesis; Taurine and hypotaurine metabolism; Glutathione metabolism; Pyruvate metabolism; Propanoate metabolism; Pantothenate and CoA biosynthesis; Terpenoid backbone biosynthesis; Sulfur metabolism
